Organism: Edolisoma coerulescens. Proteins placed by automatic annotation (unreviewed entries).

Sub-pathway: glutaryl-CoA from L-lysine
Step 1 of 6: saccharopine dehydrogenase (NAD(+), L-glutamate-forming) (EC 1.5.1.9); saccharopine dehydrogenase (NADP(+), L-lysine-forming) (EC 1.5.1.8). Genes: Aass (EDOCOE_R08363, A0A7K9NIU0)
  L-saccharopine + NAD(+) + H2O = (S)-2-amino-6-oxohexanoate + L-glutamate + NADH + H(+) [RHEA:24520]
  L-saccharopine + NADP(+) + H2O = L-lysine + 2-oxoglutarate + NADPH + H(+) [RHEA:19373]

Not placed at a step:
Other members. Genes: Dlst (EDOCOE_R10086, A0A7K9N545)

Pathway: L-lysine degradation via saccharopine pathway (amino-acid degradation) in Edolisoma coerulescens.
